Butirosin and neomycin biosynthesis in Candida glabrata (strain ATCC 2001 / CBS 138 / JCM 3761 / NBRC 0622 / NRRL Y-65)
Subsystem of Path2Models BMID000000141266, a genome-scale metabolic model of Candida glabrata (strain ATCC 2001 / CBS 138 / JCM 3761 / NBRC 0622 / NRRL Y-65). It holds 1 reaction and 3 genes.
The model assigns no subsystems; reactions are grouped by the KEGG pathway of their KEGG reaction, so a group may be only a fragment of its pathway. Arrows are two-way because the pipeline did not curate directions.

1. ATP:D-glucose 6-phosphotransferase (MNXR2720_i), EC 2.7.1.1, 2.7.1.2
   H(+) + beta-D-glucose 6-phosphate(2-) + ADP <-> ATP + D-glucopyranose  (intracellular)
   Genes: CAGL0A04829g or CAGL0F00605g or CAGL0H07579g

Genes: CAGL0A04829g, CAGL0F00605g, CAGL0H07579g